# Ascorbate and aldarate metabolism - Cupriavidus pinatubonensis JMP134
KEGG pathway reu00053
Organism: Cupriavidus pinatubonensis JMP134 (Prokaryotes > Bacteria > Betaproteobacteria > Cupriavidus)
Projected from a reference pathway through KEGG orthologs, so not all of it need apply to this organism.
Class: Metabolism > Carbohydrate metabolism

Reactions:
UDP-glucose => UDP-glucuronate. UDP-glucose + H2O + 2 NAD+ <=> UDP-glucuronate + 2 NADH + 2 H+ (R00286, EC 1.1.1.22). Catalysed by UDPglucose 6-dehydrogenase: Reut_A2565.
L-Gulonate <=> L-Gulono-1,4-lactone. L-Gulono-1,4-lactone + H2O <=> L-Gulonate (R02933, EC 3.1.1.17). Catalysed by gluconolactonase: Reut_B4613.
D-Glucuronolactone <=> D-Glucarate. D-Glucuronolactone + NAD+ + 2 H2O <=> D-Glucarate + NADH + H+ (R02957, EC 1.2.1.3). Catalysed by aldehyde dehydrogenase (NAD+): Reut_A1826, Reut_A1842, Reut_A1903, Reut_A1905, Reut_A2614, Reut_B3858, Reut_B4159, Reut_B4750, Reut_B5279, Reut_C6374.
D-Glucarate <=> 5-Dehydro-4-deoxy-D-glucarate. D-Glucarate <=> 5-Dehydro-4-deoxy-D-glucarate + H2O (R02752, EC 4.2.1.40). Catalysed by glucarate dehydratase: Reut_B3715.
5-Dehydro-4-deoxy-D-glucarate <=> 2,5-Dioxopentanoate. 5-Dehydro-4-deoxy-D-glucarate <=> 2,5-Dioxopentanoate + H2O + CO2 (R02279, EC 4.2.1.41). Catalysed by 5-dehydro-4-deoxyglucarate dehydratase: Reut_B3688.
2,5-Dioxopentanoate <=> 2-Oxoglutarate. 2,5-Dioxopentanoate + NADP+ + H2O <=> 2-Oxoglutarate + NADPH + H+ (R00264, EC 1.2.1.26, 1.2.1.3). Catalysed by aldehyde dehydrogenase (NAD+): Reut_A1826, Reut_A1842, Reut_A1903, Reut_A1905, Reut_A2614, Reut_B3858, Reut_B4159, Reut_B4750, Reut_B5279, Reut_C6374; 2,5-dioxopentanoate dehydrogenase: Reut_B3713, Reut_C6431.
5-Dehydro-4-deoxy-D-glucarate <=> 2-Hydroxy-3-oxopropanoate + Pyruvate. 5-Dehydro-4-deoxy-D-glucarate <=> Pyruvate + 2-Hydroxy-3-oxopropanoate (R02754, EC 4.1.2.20). Catalysed by 2-dehydro-3-deoxyglucarate aldolase: Reut_A1499.
2-Hydroxy-3-oxopropanoate + Pyruvate <=> 2-Dehydro-3-deoxy-D-glucarate (R03277, EC 4.1.2.20). Catalysed by 2-dehydro-3-deoxyglucarate aldolase: Reut_A1499.
D-Glucarate <=> 2-Dehydro-3-deoxy-D-glucarate. D-Glucarate <=> 2-Dehydro-3-deoxy-D-glucarate + H2O (R08056, EC 4.2.1.40). Catalysed by glucarate dehydratase: Reut_B3715.
D-Galactarate <=> 5-Dehydro-4-deoxy-D-glucarate. D-Galactarate <=> 5-Dehydro-4-deoxy-D-glucarate + H2O (R05608, EC 4.2.1.42). Catalysed by galactarate dehydratase: Reut_B3690; L-talarate/galactarate dehydratase: Reut_B4643.

Compounds on the reference map, across all species:
Pyruvate; 2-Oxoglutarate; UDP-glucose; Ascorbate; GDP-mannose; myo-Inositol; UDP-glucuronate; D-Glucuronate; D-Arabinose; D-Xylulose 5-phosphate; L-Arabinose; D-Galacturonate; 2,5-Dioxopentanoate; L-Arabinonate; D-Tagaturonate; UDP-D-galacturonate; 3-Dehydro-L-gulonate; D-Arabinono-1,4-lactone; 5-Dehydro-4-deoxy-D-glucarate; 2-Dehydro-3-deoxy-L-arabinonate; L-Gulonate; D-Glucarate; D-Arabinonate; D-Galactarate; L-Gulono-1,4-lactone; Monodehydroascorbate; L-Ribulose 5-phosphate; L-Arabinono-1,4-lactone; L-Galactono-1,4-lactone; 2-Hydroxy-3-oxopropanoate; Threonate; L-Galactose; GDP-L-galactose; D-Glucuronolactone; beta-D-Glucuronoside; 3-Dehydro-L-threonate; L-xylo-Hexulonolactone; L-Xylulose 5-phosphate; 2-Dehydro-3-deoxy-D-xylonate; 2-Dehydro-3-deoxy-D-glucarate; 1-Phospho-alpha-D-galacturonate; (4R,5S)-4,5,6-Trihydroxy-2,3-dioxohexanoate; D-Glucuronate 1-phosphate; L-Xylonate; L-Lyxonate; Dehydroascorbate; Dehydro-D-arabinono-1,4-lactone; 3-Dehydro-L-gulonate 6-phosphate; L-Gulose; L-Gulose 1-phosphate; GDP-L-gulose; beta-L-Galactose 1-phosphate; L-Galactonate; L-Ascorbate 6-phosphate; D-Galactaro-1,5-lactone; D-Galactaro-1,4-lactone; L-Galactono-1,5-lactone

Modules complete in this genome:
UDP-GlcA/GalA biosynthesis, UDP-Glc => UDP-GlcA => UDP-GalA (M00999)

Related pathways:
Citrate cycle (TCA cycle); Pentose and glucuronate interconversions; Fructose and mannose metabolism; Amino sugar and nucleotide sugar metabolism; Glyoxylate and dicarboxylate metabolism
